L-ascorbate biosynthesis in Streptomyces parvus

Class: Cofactor biosynthesis. Proteins placed by automatic annotation (unreviewed entries).

Other members. Genes: FY004_13875 (A0A5D4JEV9)
